# Arginine biosynthesis - Methylococcus capsulatus
KEGG pathway mca00220
Organism: Methylococcus capsulatus (Prokaryotes > Bacteria > other Gammaproteobacteria > Methylococcus)
The steps and any description are KEGG's general ones. This genome's genes are matched to them by orthology.
Class: Metabolism > Amino acid metabolism

Ornithine biosynthesis, glutamate => ornithine (module M00028, complete in this genome)
1) L-Glutamate => N-Acetyl-L-glutamate. Acetyl-CoA + L-Glutamate <=> CoA + N-Acetyl-L-glutamate (R00259, EC 2.3.1.1). Catalysed by glutamate N-acetyltransferase / amino-acid N-acetyltransferase: argJ (MCA1679); amino-acid N-acetyltransferase: argA (MCA2084).
2) N-Acetyl-L-glutamate => N-Acetyl-L-glutamate 5-phosphate. ATP + N-Acetyl-L-glutamate <=> ADP + N-Acetyl-L-glutamate 5-phosphate (R02649, EC 2.7.2.8). Catalysed by acetylglutamate kinase: argB (MCA2781).
3) N-Acetyl-L-glutamate 5-phosphate => N-Acetyl-L-glutamate 5-semialdehyde. N-Acetyl-L-glutamate 5-semialdehyde + Orthophosphate + NADP+ <=> N-Acetyl-L-glutamate 5-phosphate + NADPH + H+ (R03443, EC 1.2.1.38). Catalysed by N-acetyl-gamma-glutamyl-phosphate reductase: argC (MCA0700).
4) N-Acetyl-L-glutamate 5-semialdehyde => N-Acetylornithine. N-Acetylornithine + 2-Oxoglutarate <=> N-Acetyl-L-glutamate 5-semialdehyde + L-Glutamate (R02283, EC 2.6.1.11). Catalysed by acetylornithine/N-succinyldiaminopimelate aminotransferase: argD (MCA2079).
5) N-Acetylornithine => L-Ornithine. N-Acetylornithine + H2O <=> Acetate + L-Ornithine (R00669, EC 3.5.1.16). Catalysed by acetylornithine deacetylase: argE (MCA2083). Alternatively: N-Acetylornithine + L-Glutamate <=> L-Ornithine + N-Acetyl-L-glutamate (R02282, EC 2.3.1.35). Catalysed by glutamate N-acetyltransferase / amino-acid N-acetyltransferase: argJ.

Arginine biosynthesis, ornithine => arginine (module M00844, complete in this genome)
1) Carbamoyl phosphate + L-Ornithine => L-Citrulline. Carbamoyl phosphate + L-Ornithine <=> Orthophosphate + L-Citrulline (R01398, EC 2.1.3.3). Catalysed by ornithine carbamoyltransferase: atpD-2 (MCA2080).
2) L-Citrulline + L-Aspartate => N-(L-Arginino)succinate. ATP + L-Citrulline + L-Aspartate <=> AMP + Diphosphate + N-(L-Arginino)succinate (R01954, EC 6.3.4.5). Catalysed by argininosuccinate synthase: argG (MCA1099).
3) N-(L-Arginino)succinate => L-Arginine + Fumarate. N-(L-Arginino)succinate <=> Fumarate + L-Arginine (R01086, EC 4.3.2.1). Catalysed by argininosuccinate lyase: argH (MCA1248).

Ornithine-ammonia cycle (module M00978, partly present)
1) Ammonia => L-Glutamine. ATP + L-Glutamate + Ammonia <=> ADP + Orthophosphate + L-Glutamine (R00253, EC 6.3.1.2). Catalysed by glutamine synthetase: glnA (MCA1677).
2) L-Glutamine => Carbamoyl phosphate. 2 ATP + L-Glutamine + HCO3- + H2O <=> 2 ADP + Orthophosphate + L-Glutamate + Carbamoyl phosphate (R00575, EC 6.3.5.5). Catalysed by carbamoyl-phosphate synthase large subunit: carB (MCA1852); carbamoyl-phosphate synthase small subunit: carA (MCA1853).
3) Carbamoyl phosphate => L-Citrulline. Reaction R01398 (atpD-2), as in step 1 of module M00844.
4) L-Citrulline => N-(L-Arginino)succinate. Reaction R01954 (argG), as in step 2 of module M00844.
5) N-(L-Arginino)succinate => L-Arginine. Reaction R01086 (argH), as in step 3 of module M00844.
6) L-Arginine => CO2 + Ammonia. Reaction R13308. No gene is listed for this step.

Further reactions
- N-Acetyl-L-citrulline => L-Citrulline. N-Acetyl-L-citrulline + H2O <=> Acetate + L-Citrulline (R09107, EC 3.5.1.16). Catalysed by acetylornithine deacetylase: argE.
- L-Glutamate <=> Ammonia. L-Glutamate + NAD+ + H2O <=> 2-Oxoglutarate + Ammonia + NADH + H+ (R00243, EC 1.4.1.2, 1.4.1.3). Catalysed by glutamate dehydrogenase (NAD(P)+): gluD (MCA1030); glutamate dehydrogenase: MCA1684.
- L-Glutamate <=> Ammonia. L-Glutamate + NADP+ + H2O <=> 2-Oxoglutarate + Ammonia + NADPH + H+ (R00248, EC 1.4.1.3). Catalysed by glutamate dehydrogenase (NAD(P)+): gluD.
- L-Glutamine => Ammonia. L-Glutamine + H2O <=> L-Glutamate + Ammonia (R00256, EC 6.3.5.5). Catalysed by carbamoyl-phosphate synthase large subunit: carB; carbamoyl-phosphate synthase small subunit: carA.
- 2-Oxoglutarate => L-Glutamate. L-Aspartate + 2-Oxoglutarate <=> Oxaloacetate + L-Glutamate (R00355, EC 2.6.1.1). Catalysed by aspartate aminotransferase: MCA2202.

Modules complete in this genome
- Ornithine biosynthesis, glutamate => ornithine (M00028)
- Arginine biosynthesis, ornithine => arginine (M00844)
